A KEGG organism pathway
Organism: Caldichromatium japonicum (Prokaryotes > Bacteria > other Gammaproteobacteria > Caldichromatium)
Derived from the reference map by orthology, which does not show that the pathway is active here.

[Reactions]
- di-trans,poly-cis-Undecaprenyl diphosphate => di-trans,poly-cis-Undecaprenyl phosphate. di-trans,poly-cis-Undecaprenyl diphosphate + H2O <=> di-trans,poly-cis-Undecaprenyl phosphate + Orthophosphate (R05627, EC 3.6.1.27). Catalysed by undecaprenyl-diphosphatase: GWK36_09320; undecaprenyl-diphosphatase: GWK36_10860, GWK36_12740.
- UDP-D-glucose + 1,2-Diacyl-sn-glycerol => alpha-Glc-DAG. UDP-D-glucose + 1,2-Diacyl-sn-glycerol <=> UDP + alpha-Glc-DAG (R12902, EC 2.4.1.337). Catalysed by 1,2-diacylglycerol 3-alpha-glucosyltransferase: GWK36_05970.

The pathway described above: Teichoic acid biosynthesis - Caldichromatium japonicum
KEGG pathway cjap00552
Class: Metabolism > Glycan biosynthesis and metabolism
